A KEGG organism pathway
Organism: Deinococcus deserti (Prokaryotes > Bacteria > Deinococcota > Deinococcus)
Genes are placed on KEGG's reference pathway by orthology. The organism may not use every step.

[Reaction sequence 1 (genes listed for only part of it)]
(1) Glycine => L-Serine. 5,10-Methylenetetrahydrofolate + Glycine + H2O <=> Tetrahydrofolate + L-Serine (R00945, EC 2.1.2.1). Catalysed by glycine hydroxymethyltransferase: glyA (Deide_20930).
(2) L-Serine => Hydroxypyruvate. L-Serine + Glyoxylate <=> Hydroxypyruvate + Glycine (R00588, EC 2.6.1.45). Catalysed by alanine-glyoxylate transaminase / serine-glyoxylate transaminase / serine-pyruvate transaminase: Deide_11530.
(3) Hydroxypyruvate => D-Glycerate. Reaction R01388. No gene is listed for this step.
(4) D-Glycerate => 2-Phospho-D-glycerate. D-Glycerate + ATP <=> 2-Phospho-D-glycerate + ADP (R08572, EC 2.7.1.165). Catalysed by glycerate 2-kinase: Deide_1p01720.
(5) 2-Phospho-D-glycerate <=> Phosphoenolpyruvate. 2-Phospho-D-glycerate <=> Phosphoenolpyruvate + H2O (R00658, EC 4.2.1.11). Catalysed by enolase 1/2/3: Deide_00030.
(6) Phosphoenolpyruvate => Oxaloacetate. Orthophosphate + Oxaloacetate <=> H2O + Phosphoenolpyruvate + CO2 (R00345, EC 4.1.1.31). Catalysed by phosphoenolpyruvate carboxylase: Deide_08820.
(7) Oxaloacetate => (S)-Malate. (S)-Malate + NAD+ <=> Oxaloacetate + NADH + H+ (R00342, EC 1.1.1.37). Catalysed by malate dehydrogenase: mdh (Deide_20240).
(8) (S)-Malate => L-Malyl-CoA. Reaction R01256. No gene is listed for this step.
(9) L-Malyl-CoA => Glyoxylate. Reaction R00473. No gene is listed for this step.
(10) Glyoxylate => Glycine. Reaction R00588 (Deide_11530), as in step 2 of reaction sequence 1.

[Reaction sequence 2 (genes listed for only part of it)]
(1) D-Ribulose 5-phosphate + Formaldehyde => D-arabino-Hex-3-ulose 6-phosphate. Reaction R05338. No gene is listed for this step.
(2) D-arabino-Hex-3-ulose 6-phosphate => D-Fructose 6-phosphate. Reaction R05339. No gene is listed for this step.
(3) D-Fructose 6-phosphate => D-Fructose 1,6-bisphosphate. ATP + D-Fructose 6-phosphate <=> ADP + D-Fructose 1,6-bisphosphate (R00756, EC 2.7.1.11). Catalysed by 6-phosphofructokinase 1: pfkA (Deide_14610).
(4) D-Fructose 1,6-bisphosphate <=> D-Glyceraldehyde 3-phosphate. D-Fructose 1,6-bisphosphate <=> Glycerone phosphate + D-Glyceraldehyde 3-phosphate (R01068, EC 4.1.2.13). Catalysed by fructose-bisphosphate aldolase, class II: fba (Deide_22060).

[Further reactions]
* Acetate <=> Acetyl phosphate. ATP + Acetate <=> ADP + Acetyl phosphate (R00315, EC 2.7.2.1). Catalysed by acetate kinase: ackA (Deide_23220).
* Acetyl phosphate <=> Acetyl-CoA. Acetyl-CoA + Orthophosphate <=> CoA + Acetyl phosphate (R00230, EC 2.3.1.8). Catalysed by phosphate acetyltransferase: Deide_23230.
* Acetate <=> Acetyl-CoA. ATP + Acetate + CoA <=> AMP + Diphosphate + Acetyl-CoA (R00235, EC 6.2.1.1). Catalysed by acetyl-CoA synthetase: acsA (Deide_05990), acsA (Deide_23060).
* (2R)-O-Phospho-3-sulfolactate => (2R)-3-Sulfolactate. (2R)-O-Phospho-3-sulfolactate + H2O <=> (2R)-3-Sulfolactate + Orthophosphate (R05789, EC 3.1.3.71). Catalysed by 2-phosphosulfolactate phosphatase: Deide_08120.
* (2R)-3-Sulfolactate => 3-Sulfopyruvate. (2R)-3-Sulfolactate + NAD+ <=> 3-Sulfopyruvate + NADH + H+ (R07136, EC 1.1.1.37). Catalysed by malate dehydrogenase: mdh.
* D-Fructose 1,6-bisphosphate => D-Fructose 6-phosphate. D-Fructose 1,6-bisphosphate + H2O <=> D-Fructose 6-phosphate + Orthophosphate (R00762, EC 3.1.3.11). Catalysed by fructose-1,6-bisphosphatase II: glpX (Deide_07360).
* 3-Phospho-D-glycerate => 3-Phosphonooxypyruvate. 3-Phospho-D-glycerate + NAD+ <=> 3-Phosphonooxypyruvate + NADH + H+ (R01513, EC 1.1.1.95). Catalysed by D-3-phosphoglycerate dehydrogenase / 2-oxoglutarate reductase: Deide_09800.
* L-Serine => 5,10-Methylenetetrahydromethanopterin. L-Serine + 5,6,7,8-Tetrahydromethanopterin <=> 5,10-Methylenetetrahydromethanopterin + Glycine + H2O (R09099, EC 2.1.2.1). Catalysed by glycine hydroxymethyltransferase: glyA.
* 2-Phospho-D-glycerate <=> 3-Phospho-D-glycerate (R01518, EC 5.4.2.11, 5.4.2.12). Catalysed by 2,3-bisphosphoglycerate-dependent phosphoglycerate mutase: Deide_07270, Deide_22540; 2,3-bisphosphoglycerate-independent phosphoglycerate mutase: apgM (Deide_22650).
* Formate => CO2. Formate + NAD+ <=> H+ + CO2 + NADH (R00519, EC 1.17.1.9). Catalysed by formate dehydrogenase major subunit: Deide_2p01520.
* Pyruvate => Phosphoenolpyruvate. ATP + Pyruvate + H2O <=> AMP + Phosphoenolpyruvate + Orthophosphate (R00199, EC 2.7.9.2). Catalysed by pyruvate, water dikinase: ppsA (Deide_17060).
* (R)-(Homo)2-citrate => cis-(Homo)2-aconitate. (R)-(Homo)2-citrate <=> cis-(Homo)2-aconitate + H2O (R10392, EC 4.2.1.114). Catalysed by methanogen homoaconitase large subunit: Deide_13470; methanogen homoaconitase small subunit: Deide_13460.
* cis-(Homo)2-aconitate => (-)-threo-Iso(homo)2-citrate. cis-(Homo)2-aconitate + H2O <=> (-)-threo-Iso(homo)2-citrate (R10393, EC 4.2.1.114). Catalysed by methanogen homoaconitase large subunit: Deide_13470; methanogen homoaconitase small subunit: Deide_13460.
* (R)-(Homo)3-citrate => cis-(Homo)3-aconitate. (R)-(Homo)3-citrate <=> cis-(Homo)3-aconitate + H2O (R10395, EC 4.2.1.114). Catalysed by methanogen homoaconitase large subunit: Deide_13470; methanogen homoaconitase small subunit: Deide_13460.
* cis-(Homo)3-aconitate => (-)-threo-Iso(homo)3-citrate. cis-(Homo)3-aconitate + H2O <=> (-)-threo-Iso(homo)3-citrate (R10396, EC 4.2.1.114). Catalysed by methanogen homoaconitase large subunit: Deide_13470; methanogen homoaconitase small subunit: Deide_13460.

The pathway described above: Methane metabolism - Deinococcus deserti
KEGG pathway ddr00680
Class: Metabolism > Energy metabolism
